Carbohydrate-active enzymes of one genome, by CAZy family (locus or protein name [GenBank protein]).
Glycoside Hydrolases (GH) in 45 proteins; GlycosylTransferases (GT) in 36 proteins; Polysaccharide Lyases (PL) in 2 proteins; Carbohydrate Esterases (CE) in 6 proteins; Carbohydrate-Binding Modules (CBM) in 12 proteins

GH3
  G7969_11320 (NagZ) [QIK33769.1]
  G7969_13585 [QIK35093.1]
GH5
  G7969_18450 [QIK35252.1]
GH6+CBM2
  G7969_23350 [QIK36603.1]
GH13
  G7969_18815 (TreY) [QIK35314.1]
  G7969_18840 (TreS) [QIK35319.1]
GH15
  G7969_09260 [QIK33408.1]
GH18+CBM5
  G7969_19015 [QIK35348.1]
GH23
  G7969_05695 [QIK32773.1]
  G7969_03020 [QIK32280.1]
  G7969_13885 [QIK34225.1]
  G7969_17355 [QIK35137.1]
  G7969_11785 [QIK33860.1]
GH23+CBM50
  G7969_07630 [QIK33121.1]
GH24
  G7969_12220 [QIK33936.1]
  G7969_12625 [QIK34005.1]
  G7969_23495 [QIK36123.1]
GH28
  G7969_08620 [QIK33298.1]
  G7969_22075 [QIK35875.1]
  G7969_21835 [QIK35835.1]
GH31
  G7969_11235 [QIK33756.1]
GH32
  G7969_19895 [QIK35505.1]
GH37
  G7969_19025 (TreA) [QIK35350.1]
GH73
  G7969_19370 (FlgJ) [QIK35413.1]
GH77
  G7969_18820 (MalQ) [QIK35315.1]
GH102
  G7969_02690 [QIK32227.1]
GH103
  G7969_12005 (MltB) [QIK33900.1]
  G7969_20115 [QIK35546.1]
GH135
  G7969_17930 [QIK35167.1]
GH166+CE21
  G7969_01215 [QIK31965.1]
  G7969_05770 [QIK32785.1]
GH186
  G7969_01605 [QIK32032.1]
  G7969_18950 [QIK35339.1]
  G7969_02525 [QIK32195.1]
GH191
  G7969_05925 [QIK35006.1]
GHnc
  G7969_02585 [QIK32207.1]
  G7969_19970 [QIK35518.1]
  G7969_22035 [QIK36579.1]
  G7969_08755 (MltG) [QIK33323.1]
GHnc+GH13
  G7969_18845 [QIK35320.1]
GT1
  G7969_03585 [QIK34980.1]
GT2
  G7969_06130 [QIK32853.1]
  G7969_06125 [QIK32852.1]
  G7969_02520 (MdoH) [QIK32194.1]
  G7969_06135 [QIK32854.1]
  G7969_19555 [QIK35446.1]
  G7969_14005 [QIK35099.1]
  G7969_15350 [QIK34482.1]
  G7969_09950 [QIK33532.1]
  G7969_19080 (PgaC) [QIK35359.1]
  G7969_13995 [QIK34245.1]
  G7969_19450 [QIK36531.1]
GT4
  G7969_05795 [QIK32790.1]
  G7969_21265 [QIK35746.1]
  G7969_21245 [QIK35742.1]
  G7969_06725 [QIK35015.1]
  G7969_23065 [QIK36056.1]
GT5
  G7969_18850 (GlgA) [QIK35321.1]
GT9
  G7969_14660 (WaaF) [QIK34356.1]
  G7969_23070 (WaaC) [QIK36057.1]
  G7969_13975 (WaaC) [QIK34241.1]
GT19
  G7969_09465 (LpxB) [QIK33441.1]
GT20
  G7969_22570 (OtsA) [QIK35968.1]
  G7969_20820 (OtsA) [QIK35671.1]
GT28
  G7969_02870 (MurG) [QIK32255.1]
GT30
  G7969_13970 [QIK34240.1]
GT32
  G7969_19560 [QIK35447.1]
GT51
  G7969_03215 (MtgA) [QIK32317.1]
  G7969_02050 [QIK32110.1]
GT83
  G7969_09935 [QIK33529.1]
  G7969_20335 [QIK36544.1]
GT104
  G7969_11310 (EarP) [QIK33768.1]
GT119
  G7969_02865 (FtsW) [QIK32254.1]
  G7969_17485 (RodA) [QIK34869.1]
GT121
  G7969_06120 [QIK32851.1]
GT122
  G7969_14000 [QIK35098.1]
PL3
  G7969_03220 [QIK32318.1]
PLnc
  G7969_21260 [QIK35745.1]
CE4
  G7969_06540 (PuuE) [QIK32925.1]
CE4+GH153
  G7969_19075 (PgaB) [QIK36527.1]
CE8
  G7969_18360 [QIK36512.1]
CE11
  G7969_02905 [QIK32262.1]
CBM32
  G7969_19035 [QIK35352.1]
CBM48+GH13
  G7969_18830 (GlgX) [QIK35317.1]
  G7969_18825 (TreZ) [QIK35316.1]
  G7969_18835 (GlgB) [QIK35318.1]
CBM50
  G7969_06410 (LysM) [QIK32905.1]
  G7969_11275 [QIK33764.1]
  G7969_10540 [QIK33638.1]
  G7969_17455 [QIK35138.1]
CBM63
  G7969_13340 [QIK34125.1]

Together, these records describe Ralstonia solanacearum 202.